AMP biosynthesis via de novo pathway in Pseudidiomarina taiwanensis

Class: Purine metabolism. Proteins placed by automatic annotation (unreviewed entries).

Sub-pathway: AMP from IMP
Step 1 of 2: adenylosuccinate synthase (EC 6.3.4.4). Genes: purA (CWI83_06220, A0A432ZL99)
  IMP + L-aspartate + GTP = N(6)-(1,2-dicarboxyethyl)-AMP + GDP + phosphate + 2 H(+) [RHEA:15753]
Step 2 of 2: adenylosuccinate lyase (EC 4.3.2.2). Genes: CWI83_02440 (A0A432ZP76)
  N(6)-(1,2-dicarboxyethyl)-AMP = fumarate + AMP [RHEA:16853]
  (2S)-2-[5-amino-1-(5-phospho-beta-D-ribosyl)imidazole-4-carboxamido]succinate = 5-amino-1-(5-phospho-beta-D-ribosyl)imidazole-4-carboxamide + fumarate [RHEA:23920]
